EMBL GEMs Domibacillus tundrae PAMC 80007: Fatty Acid Degradation
Organism: Domibacillus tundrae PAMC 80007
3 reactions and 7 genes.
The model file names no subsystems; reactions are grouped by the subsystem or pathway that their identifiers have in BiGG, VMH, KEGG or MetaCyc, so a group may be only a fragment of its pathway.

- Crotonoyl-CoA + H+ + NADH -> Butanoyl-CoA + NAD+ in the cytosol. Acyl-CoA dehydrogenase (butanoyl-CoA) (EC 1.3.99.2), encoded by WP_046178437.1 or WP_046179067.1 or WP_046179068.1 or WP_082091568.1.
- H+ + Trans-Hex-2-enoyl-CoA + NADH -> Hexanoyl-CoA (n-C6:0CoA) + NAD+ in the cytosol. Acyl-CoA dehydrogenase (hexanoyl-CoA) (EC 1.3.1.44), encoded by WP_046179067.1 or WP_046179068.1.
- ATP + CoA + Tetradecanoate (n-C14:0) -> AMP + Diphosphate + Tetradecanoyl-CoA (n-C14:0CoA) in the cytosol. Fatty acid  CoA ligase  tetradecanoate, encoded by WP_046178609.1 or WP_046179898.1 or WP_052728646.1.